Organism: Phalacrocorax carbo. Proteins placed by automatic annotation (unreviewed entries).

Sub-pathway: 5-aminolevulinate from glycine
Step 1 of 1: 5-aminolevulinate synthase (EC 2.3.1.37). Genes: N336_05889 (A0A093SD30)
  succinyl-CoA + glycine + H(+) = 5-aminolevulinate + CO2 + CoA [RHEA:12921]

Sub-pathway: coproporphyrinogen-III from 5-aminolevulinate
Step 1 of 4: porphobilinogen synthase (EC 4.2.1.24). Genes: N336_12377 (A0A093QQA2)
  2 5-aminolevulinate = porphobilinogen + 2 H2O + H(+) [RHEA:24064]
Step 2 of 4: hydroxymethylbilane synthase (EC 2.5.1.61). Genes: N336_09937 (A0A093TA05)
  4 porphobilinogen + H2O = hydroxymethylbilane + 4 NH4(+) [RHEA:13185]
Step 3 of 4: uroporphyrinogen-III synthase (EC 4.2.1.75). Genes: N336_05683 (A0A093QLH2)
  hydroxymethylbilane = uroporphyrinogen III + H2O [RHEA:18965]
Step 4 of 4: uroporphyrinogen decarboxylase (EC 4.1.1.37). Genes: N336_08763 (A0A093PKN1)
  uroporphyrinogen III + 4 H(+) = coproporphyrinogen III + 4 CO2 [RHEA:19865]
  uroporphyrinogen I + 4 H(+) = coproporphyrinogen I + 4 CO2 [RHEA:31239]

Pathway: protoporphyrin-IX biosynthesis (porphyrin-containing compound metabolism) in Phalacrocorax carbo.
